Isoprenoid biosynthesis in Candidatus Chromulinivorax destructor SeV1

Genome GCF_003366055.1 (Other_Bacteria); 1 of 18 orthologous groups present.

- Idi, Isopentenyldiphosphate isomerase (COG1443; EC 5.3.3.2): C0J27_RS00105 (WP_162801679.1, 187 aa), C0J27_RS05605 (WP_115586192.1, 173 aa)
Not found in this genome: GlpA (COG0578), GpsA (COG0240), DAK1 (COG2376), GldA (COG0371), PksG (COG3425), HMG1 (COG1257), ERG12 (COG1577), ERG8 (COG3890), MVD1 (COG3407), LldD (COG1304), Dxr (COG0743), IspA (COG0142), IspD (COG1211), IspE (COG1947), IspF (COG0245), IspG (COG0821), IspH (COG0761)
